# Biotin metabolism - Parvibaculum lavamentivorans
KEGG pathway pla00780
Organism: Parvibaculum lavamentivorans (Prokaryotes > Bacteria > Alphaproteobacteria > Parvibaculum)
Genes are placed on KEGG's reference pathway by orthology. The organism may not use every step.
Class: Metabolism > Metabolism of cofactors and vitamins

Biotin biosynthesis, pimeloyl-ACP/CoA => biotin (module M00123, complete in this genome)
1. Pimeloyl-[acyl-carrier protein] => 8-Amino-7-oxononanoate. Pimeloyl-[acyl-carrier protein] + L-Alanine <=> 8-Amino-7-oxononanoate + Acyl-carrier protein + CO2 (R10124, EC 2.3.1.47). Catalysed by 8-amino-7-oxononanoate synthase: Plav_0039.
2. New starting compound: Pimeloyl-CoA => 8-Amino-7-oxononanoate. Pimeloyl-CoA + L-Alanine <=> 8-Amino-7-oxononanoate + CoA + CO2 (R03210, EC 2.3.1.47). Catalysed by 8-amino-7-oxononanoate synthase: Plav_0039.
3. 8-Amino-7-oxononanoate => 7,8-Diaminononanoate. S-Adenosyl-L-methionine + 8-Amino-7-oxononanoate <=> S-Adenosyl-4-methylthio-2-oxobutanoate + 7,8-Diaminononanoate (R03231, EC 2.6.1.62). Catalysed by adenosylmethionine---8-amino-7-oxononanoate aminotransferase: Plav_0033.
4. 7,8-Diaminononanoate => Dethiobiotin. ATP + 7,8-Diaminononanoate + CO2 <=> ADP + Orthophosphate + Dethiobiotin (R03182, EC 6.3.3.3). Catalysed by dethiobiotin synthetase: Plav_0040.
5. Dethiobiotin => Biotin. Dethiobiotin + Sulfur donor + 2 S-Adenosyl-L-methionine + 2 e- + 2 H+ <=> Biotin + 2 L-Methionine + 2 5'-Deoxyadenosine (R01078, EC 2.8.1.6). Catalysed by biotin synthase: Plav_0036.

Pimeloyl-ACP biosynthesis, BioC-BioH pathway, malonyl-ACP => pimeloyl-ACP (module M00572, partly present)
1. Malonyl-[acyl-carrier protein] => Malonyl-[acp] methyl ester. Reaction R09543. No gene is listed for this step.
2. Malonyl-[acp] methyl ester => 3-Ketoglutaryl-[acp] methyl ester. Malonyl-[acp] methyl ester + Malonyl-[acyl-carrier protein] <=> 3-Ketoglutaryl-[acp] methyl ester + CO2 + Acyl-carrier protein (R10115, EC 2.3.1.179, 2.3.1.41). Catalysed by 3-oxoacyl-[acyl-carrier-protein] synthase I: Plav_1499, Plav_3635; 3-oxoacyl-[acyl-carrier-protein] synthase II: Plav_1502, Plav_3357.
3. 3-Ketoglutaryl-[acp] methyl ester => 3-Hydroxyglutaryl-[acp] methyl ester. 3-Ketoglutaryl-[acp] methyl ester + NADPH + H+ <=> 3-Hydroxyglutaryl-[acp] methyl ester + NADP+ (R10116, EC 1.1.1.100). Catalysed by 3-oxoacyl-[acyl-carrier protein] reductase: Plav_0130, Plav_0158, Plav_0371, Plav_0483, Plav_0559, Plav_1501, Plav_1519, Plav_3359.
4. 3-Hydroxyglutaryl-[acp] methyl ester => Enoylglutaryl-[acp] methyl ester. 3-Hydroxyglutaryl-[acp] methyl ester <=> Enoylglutaryl-[acp] methyl ester + H2O (R10117, EC 4.2.1.59). Catalysed by 3-hydroxyacyl-[acyl-carrier-protein] dehydratase: Plav_3185.
5. Enoylglutaryl-[acp] methyl ester => Glutaryl-[acp] methyl ester. Enoylglutaryl-[acp] methyl ester + NADPH + H+ <=> Glutaryl-[acp] methyl ester + NADP+ (R10118, EC 1.3.1.10). Catalysed by enoyl-[acyl-carrier protein] reductase I: Plav_0786, Plav_3634.
6. Glutaryl-[acp] methyl ester => 3-Ketopimeloyl-[acp] methyl ester. Glutaryl-[acp] methyl ester + Malonyl-[acyl-carrier protein] <=> 3-Ketopimeloyl-[acp] methyl ester + CO2 + Acyl-carrier protein (R10119, EC 2.3.1.179, 2.3.1.41). Catalysed by 3-oxoacyl-[acyl-carrier-protein] synthase I: Plav_1499, Plav_3635; 3-oxoacyl-[acyl-carrier-protein] synthase II: Plav_1502, Plav_3357.
7. 3-Ketopimeloyl-[acp] methyl ester => 3-Hydroxypimeloyl-[acp] methyl ester. 3-Ketopimeloyl-[acp] methyl ester + NADPH + H+ <=> 3-Hydroxypimeloyl-[acp] methyl ester + NADP+ (R10120, EC 1.1.1.100). Catalysed by 3-oxoacyl-[acyl-carrier protein] reductase: Plav_0130, Plav_0158, Plav_0371, Plav_0483, Plav_0559, Plav_1501, Plav_1519, Plav_3359.
8. 3-Hydroxypimeloyl-[acp] methyl ester => Enoylpimeloyl-[acp] methyl ester. 3-Hydroxypimeloyl-[acp] methyl ester <=> Enoylpimeloyl-[acp] methyl ester + H2O (R10121, EC 4.2.1.59). Catalysed by 3-hydroxyacyl-[acyl-carrier-protein] dehydratase: Plav_3185.
9. Enoylpimeloyl-[acp] methyl ester => Pimeloyl-[acyl-carrier protein] methyl ester. Enoylpimeloyl-[acp] methyl ester + NADPH + H+ <=> Pimeloyl-[acyl-carrier protein] methyl ester + NADP+ (R10122, EC 1.3.1.10). Catalysed by enoyl-[acyl-carrier protein] reductase I: Plav_0786, Plav_3634.
10. Pimeloyl-[acyl-carrier protein] methyl ester => Pimeloyl-[acyl-carrier protein]. Reaction R09725. No gene is listed for this step.

Further reactions
* 8-Amino-7-(carboxyamino)nonanoate => Dethiobiotin. 8-Amino-7-(carboxyamino)nonanoate + ATP <=> Dethiobiotin + ADP + Orthophosphate (R12934, EC 6.3.3.3). Catalysed by dethiobiotin synthetase: Plav_0040.
* Biotin => Biotinyl-5'-AMP. ATP + Biotin <=> Diphosphate + Biotinyl-5'-AMP (R01074, EC 6.3.4.15). Catalysed by BirA family transcriptional regulator, biotin operon repressor / biotin---[acetyl-CoA-carboxylase] ligase: Plav_3212.
* Biotinyl-5'-AMP => Holo-[carboxylase]. Biotinyl-5'-AMP + Apo-[carboxylase] <=> AMP + Holo-[carboxylase] (R05145, EC 6.3.4.15). Catalysed by BirA family transcriptional regulator, biotin operon repressor / biotin---[acetyl-CoA-carboxylase] ligase: Plav_3212.

Modules complete in this genome
* Biotin biosynthesis, pimeloyl-ACP/CoA => biotin (M00123)
